Organism: Caldisericum exile AZM16c01, genome GCF_000284335.1 (Other_Bacteria); 3 of 5 orthologous groups of one pathway present.

- XapA, Purine nucleoside phosphorylase (COG0005; EC 2.4.2.1): CSE_RS03225 (WP_014453217.1, 269 aa), CSE_RS04780 (WP_014453516.1, 263 aa)
  (1) a purine D-ribonucleoside + phosphate = a purine nucleobase + alpha-D-ribose 1-phosphate. (2) a purine 2'-deoxy-D-ribonucleoside + phosphate = a purine nucleobase + 2-deoxy-alpha-D-ribose 1-phosphate
- Apt, Adenine/guanine phosphoribosyltransferases (COG0503; EC 2.4.2.7): CSE_RS01440 (WP_014452857.1, 171 aa)
  AMP + diphosphate = 5-phospho-alpha-D-ribose 1-diphosphate + adenine
- HptA, Hypoxanthine-guanine phosphoribosyltransferase (COG0634; EC 2.4.2.8): CSE_RS04165 (WP_014453393.1, 183 aa)
  IMP + diphosphate = hypoxanthine + 5-phospho-alpha-D-ribose 1-diphosphate
Not found in this genome: DeoD (COG0813), Hpt1 (COG2236)

Pathway or system: Purine salvage.
